XMP biosynthesis via de novo pathway in Actinia tenebrosa

Class: Purine metabolism. Proteins placed by automatic annotation (unreviewed entries).

Sub-pathway: XMP from IMP
Step 1 of 1: IMP dehydrogenase (EC 1.1.1.205). Genes: LOC116305143 (A0A6P8IV62), LOC116306538 (A0A6P8IZ59)
  IMP + NAD(+) + H2O = XMP + NADH + H(+) [RHEA:11708]
